NAD Metabolism in Bacillus aquimaris TF 12 TF12
Subsystem of EMBL GEMs Bacillus aquimaris TF 12 TF12, a genome-scale metabolic model of Bacillus aquimaris TF 12 TF12. It holds 5 reactions and 5 genes.
The model file names no subsystems; reactions are grouped by the subsystem or pathway that their identifiers have in BiGG, VMH, KEGG or MetaCyc, so a group may be only a fragment of its pathway.

1. Nicotinate-mononucleotide adenylyltransferase (NADS2), EC 6.3.5.1
   ATP + Deamino-NAD+ + L-Glutamine + H2O -> AMP + L-Glutamate + H+ + NAD+ + Diphosphate  (cytosol)
   Genes: WP_064092458.1

2. Nicotinamide ribonucleotide phosphohydrolase (NMNHYD), EC 3.1.3.5
   H2O + NMN -> Phosphate + N Ribosylnicotinamide C11H15N2O5  (cytosol)
   Genes: WP_064092879.1 or WP_064093985.1

3. Purine nucleoside phosphorylase (PNP), EC 2.4.2.1
   Phosphate + N Ribosylnicotinamide C11H15N2O5 <-> H+ + Nicotinamide + Alpha-D-Ribose 1-phosphate  (cytosol)
   Genes: WP_064090964.1 or WP_064091332.1

4. Nicotinate D-ribonucleotide synthase (ATP) (NICRNS), EC 2.7.1.173
   ATP + Nicotinate D-ribonucleoside -> ADP + H+ + Nicotinate D-ribonucleotide  (cytosol)
   Genes: WP_064092879.1

5. 5'-nucleotidase (NT5C), EC 3.1.3.5
   H2O + Nicotinate D-ribonucleotide -> Phosphate + Nicotinate D-ribonucleoside  (cytosol)
   Genes: WP_064093985.1